Organism: Zostera marina
Source: MapMan bin assignment (PLAZA 5.0)

Genes assigned to this bin (2):
- Zosma01g38010
- Zosma03g35260

MapMan bin: Protein modification > glycosylation > N-linked glycosylation > oligosaccharyl transferase (OST) complex > component OST1
Identifier: 18.1.1.5.1
Parent bin: Protein modification > glycosylation > N-linked glycosylation > oligosaccharyl transferase (OST) complex
